One subsystem of Haecon_GEMv08 (haecon-GEM), a genome-scale metabolic model of Haemonchus contortus: 19 reactions and 7 genes.

1. N-((R)-Pantothenoyl)-L-cysteine carboxy-lyase
   H+ + N-pantothenoylcysteine => CO2 + pantetheine  (cytosol)
   Evidence: PMID 13163064

2. N-[(R)-4'-Phosphopantothenoyl]-L-cysteine carboxy-lyase
   (R)-4-phosphopantothenoyl-cysteine + H+ => CO2 + phosphopantetheine  (mitochondria)
   Genes: V3C99_016644
   Evidence: PMID 11923312, 13630913, 15893380, 4459135, 6061681

3. [Acyl-carrier-protein] 4'-pantetheine-phosphohydrolase
   H+ + mitoApo-[ACP] + phosphopantetheine => H2O + mitoACP  (mitochondria)
   Evidence: PMID 5553404, 5671058

4. ATP:pantetheine-4'-phosphate adenylyltransferase
   ATP + H+ + phosphopantetheine => dephospho-CoA + PPi  (mitochondria)
   Genes: V3C99_004265
   Evidence: PMID 11923312, 11994049, 13163064, 15893380

5. ATP:dephospho-CoA 3'-phosphotransferase
   ATP + dephospho-CoA => ADP + CoA + H+  (mitochondria)
   Genes: V3C99_004265
   Evidence: PMID 11923312, 11994049, 13163064, 15893380

6. MAR07731
   CoA + H2O => dephospho-CoA + Pi  (lysosome)
   Genes: V3C99_002548

7. Lysosomal Acid Phosphorylase (CoA)
   H2O + CoA => Pi + dephospho-CoA  (extracellular)

8. Pyrophasphatase (Dephospho Coenzyme A, Extracellular)
   H2O + dephospho-CoA => AMP + 2 H+ + phosphopantetheine  (extracellular)

9. Phosphatase, Extracellular
   H2O + phosphopantetheine => Pi + pantetheine  (extracellular)

10. ATP:pantothenate 4'-phosphotransferase
   ATP + pantothenate => ADP + D-4-phosphopantothenate + H+  (cytosol)
   Evidence: PMID 10625688, 11923312, 13630913, 15105273, 15659606, 15893380, 16040613, 17242360, 2995137, 2999132, 4337331, 7084227
   Note: reaction added by gap filling

11. (R)-4'-phosphopantothenate:L-cysteine ligase
   CTP + cysteine + D-4-phosphopantothenate => (R)-4-phosphopantothenoyl-cysteine + CMP + H+ + PPi  (cytosol)
   Genes: V3C99_000743
   Evidence: PMID 11923312, 12906824, 15893380

12. N-[(R)-4'-Phosphopantothenoyl]-L-cysteine carboxy-lyase
   (R)-4-phosphopantothenoyl-cysteine + H+ <=> CO2 + phosphopantetheine  (cytosol)
   Genes: V3C99_016644
   Evidence: PMID 11923312, 13630913, 15893380, 4459135, 6061681

13. ATP:pantetheine-4'-phosphate adenylyltransferase
   ATP + H+ + phosphopantetheine => dephospho-CoA + PPi  (cytosol)
   Genes: V3C99_004265
   Evidence: PMID 11923312, 11994049, 13163064, 15893380

14. ATP:dephospho-CoA 3'-phosphotransferase
   ATP + dephospho-CoA => ADP + CoA + H+  (cytosol)
   Genes: V3C99_004265
   Evidence: PMID 11923312, 11994049, 13163064, 15893380

15. Dephospho-CoA nucleotidohydrolase
   dephospho-CoA + H2O => AMP + 2 H+ + phosphopantetheine  (cytosol)
   Genes: V3C99_015312
   Evidence: PMID 11579996, 11946484

16. pantetheine-4'-phosphate phosphohydrolase
   H2O + phosphopantetheine => pantetheine + Pi  (cytosol)
   Genes: V3C99_017492

17. Phosphopantothenate-Cysteine Ligase
   ATP + cysteine + D-4-phosphopantothenate => (R)-4-phosphopantothenoyl-cysteine + AMP + H+ + PPi  (cytosol)
   Genes: V3C99_000743

18. [Acyl-carrier-protein] 4'-pantetheine-phosphohydrolase
   [ACP] + H2O => apo-[ACP] + H+ + phosphopantetheine  (cytosol)
   Evidence: PMID 220505, 5671058

19. CoA:apo-[acyl-carrier-protein] pantetheinephosphotransferase
   apo-[ACP] + CoA => [ACP] + H+ + PAP  (cytosol)
   Genes: V3C99_014698
   Evidence: PMID 12815048, 4561013

Genes: V3C99_004265, V3C99_000743, V3C99_016644, V3C99_015312, V3C99_002548, V3C99_017492, V3C99_014698

Subsystem: Pantothenate and CoA metabolism